Organism: Homo sapiens
Evidence: text mining, prediction, high-throughput screens or automatic expansion of pathway diagrams; not curated as such by hand

Text-mined or predicted regulation:
Transcription factors without a cited paper, each regulates transcription of [this gene product]: CTCF, EGR1, FOS, FOXA1, GATA2, GATA3, PRDM14, RUNX1, SOX2, STAT1, TFAP2C [PAZAR, DoRothEA confidence D]

Target: C1orf94
Identifier: Q6P1W5
Protein name: Uncharacterized protein C1orf94